A KEGG organism pathway
Organism: Brevibacillus formosus (Prokaryotes > Bacteria > Bacilli > Brevibacillus)
Projected from a reference pathway through KEGG orthologs, so not all of it need apply to this organism.

Reactions:
Chloroacetic acid => Glycolate. Chloroacetic acid + H2O <=> Glycolate + Hydrochloric acid (R05287, EC 3.8.1.2). Catalysed by 2-haloacid dehalogenase: BP422_11000.
trans-3-Chloro-2-propene-1-ol => trans-3-Chloroallyl aldehyde. trans-3-Chloro-2-propene-1-ol + NAD+ <=> trans-3-Chloroallyl aldehyde + NADH + H+ (R05233, EC 1.1.1.1). Catalysed by S-(hydroxymethyl)glutathione dehydrogenase / alcohol dehydrogenase: BP422_29345; alcohol dehydrogenase, propanol-preferring: BP422_18955.
cis-3-Chloro-2-propene-1-ol => cis-3-Chloroallyl aldehyde. cis-3-Chloro-2-propene-1-ol + NAD+ <=> cis-3-Chloroallyl aldehyde + NADH + H+ (R05234, EC 1.1.1.1). Catalysed by S-(hydroxymethyl)glutathione dehydrogenase / alcohol dehydrogenase: BP422_29345; alcohol dehydrogenase, propanol-preferring: BP422_18955.

Compounds on the reference map, across all species:
CO2; Acetyl-CoA; Glyoxylate; Formate; Formaldehyde; Acetaldehyde; Glycolate; Oxalate; 3-Oxopropanoate; CO; Ethylene glycol; Acetylene; Dichloromethane; Ethylene; Ethylene oxide; trans-1,3-Dichloropropene; cis-1,3-Dichloropropene; trans-3-Chloro-2-propene-1-ol; cis-3-Chloro-2-propene-1-ol; trans-3-Chloroallyl aldehyde; trans-3-Chloroacrylic acid; cis-3-Chloroacrylic acid; 1,2-Dichloroethane; 2-Chloroethanol; Chloroacetaldehyde; Chloroacetic acid; Tetrachloroethene; Trichloroethene; trans-1,2-Dichloroethene; cis-1,2-Dichloroethene; Vinyl chloride; Trichloroethanol; TCE epoxide; Dichloroacetate; Trichloroacetate; Chloral; cis-3-Chloroallyl aldehyde; 1,1,1-Trichloroethane; 1,1-Dichloroethane; Chloroethane; Chloroethylene oxide; 2-Hydroxyethyl-CoM; 2-Chloro-2-hydroxyethyl-CoM

The pathway described above: Chloroalkane and chloroalkene degradation - Brevibacillus formosus
KEGG pathway bfm00625
Class: Metabolism > Xenobiotics biodegradation and metabolism

Related pathways:
Pyruvate metabolism; Glyoxylate and dicarboxylate metabolism; Methane metabolism
